Regulon: C.cajan_11290 targets
Species: Cajanus cajan
Database: PlantRegMap
Method: promoter motif matches that lie in conserved elements or pass the FunTFBS conservation filter

Targets with a functional binding site (FunTFBS) (17):
C.cajan_08420, C.cajan_10556, C.cajan_10948, C.cajan_20098, C.cajan_22602, C.cajan_23462, C.cajan_23686, C.cajan_27236, C.cajan_27255, C.cajan_27910, C.cajan_28444, C.cajan_33891, C.cajan_36762, C.cajan_41709, C.cajan_41908, C.cajan_42426, C.cajan_44666

Targets with a motif in a conserved element (116):
C.cajan_00976, C.cajan_01020, C.cajan_01056, C.cajan_01724, C.cajan_01799, C.cajan_01823, C.cajan_02513, C.cajan_03152, C.cajan_03391, C.cajan_03659, C.cajan_03707, C.cajan_03769, C.cajan_04916, C.cajan_05455, C.cajan_05648, C.cajan_05657, C.cajan_05828, C.cajan_06328, C.cajan_06357, C.cajan_07373, C.cajan_07388, C.cajan_07396, C.cajan_07476, C.cajan_07531, C.cajan_07555,
C.cajan_07989, C.cajan_08648, C.cajan_09021, C.cajan_09146, C.cajan_09202, C.cajan_09433, C.cajan_09475, C.cajan_10068, C.cajan_10180, C.cajan_10455, C.cajan_10485, C.cajan_10780, C.cajan_11411, C.cajan_12184, C.cajan_12254, C.cajan_12310, C.cajan_12543, C.cajan_12669, C.cajan_12718, C.cajan_13313, C.cajan_13353, C.cajan_13797, C.cajan_14014, C.cajan_15194, C.cajan_16008,
C.cajan_16107, C.cajan_16151, C.cajan_16749, C.cajan_16751, C.cajan_16915, C.cajan_18074, C.cajan_18110, C.cajan_19419, C.cajan_19464, C.cajan_19652, C.cajan_20065, C.cajan_20123, C.cajan_20256, C.cajan_20516, C.cajan_20876, C.cajan_20895, C.cajan_21334, C.cajan_21517, C.cajan_21662, C.cajan_21925, C.cajan_22328, C.cajan_22435, C.cajan_23068, C.cajan_23223, C.cajan_23366,
C.cajan_24096, C.cajan_24875, C.cajan_26268, C.cajan_27579, C.cajan_27668, C.cajan_28357, C.cajan_28636, C.cajan_29085, C.cajan_29441, C.cajan_30166, C.cajan_30754, C.cajan_32390, C.cajan_32660, C.cajan_32679, C.cajan_33368, C.cajan_33559, C.cajan_34038, C.cajan_34309, C.cajan_35352, C.cajan_35378, C.cajan_35418, C.cajan_36598, C.cajan_37140, C.cajan_38058, C.cajan_38732,
C.cajan_39122, C.cajan_39355, C.cajan_39463, C.cajan_39866, C.cajan_40052, C.cajan_40140, C.cajan_41342, C.cajan_43464, C.cajan_43688, C.cajan_44597, C.cajan_45617, C.cajan_46501, C.cajan_46578, C.cajan_46613, C.cajan_46690, C.cajan_47799
